Organism: Bombilactobacillus mellifer. Proteins placed by automatic annotation (unreviewed entries).

Sub-pathway: phosphatidylglycerol from CDP-diacylglycerol
Step 1 of 2: CDP-diacylglycerol--glycerol-3-phosphate 1-phosphatidyltransferase (EC 2.7.8.5). Genes: pgsA (JG30_11150, A0A0F4LQ45)
  a CDP-1,2-diacyl-sn-glycerol + sn-glycerol 3-phosphate = a 1,2-diacyl-sn-glycero-3-phospho-(1'-sn-glycero-3'-phosphate) + CMP + H(+) [RHEA:12593]

Pathway: phosphatidylglycerol biosynthesis (phospholipid metabolism) in Bombilactobacillus mellifer.
